Organism: Roseospira navarrensis. Proteins placed by automatic annotation (unreviewed entries).

Sub-pathway: UDP from UMP (UMPK route)
Step 1 of 1: UMP kinase (EC 2.7.4.22). Genes: pyrH (GHC57_12555, A0A7X1ZGT8)
  UMP + ATP = UDP + ADP [RHEA:24400]

Sub-pathway: CTP from UDP
Step 2 of 2: CTP synthase (glutamine hydrolyzing) (EC 6.3.4.2). Genes: pyrG (GHC57_01510, A0A7X1ZAW3)
  UTP + L-glutamine + ATP + H2O = CTP + L-glutamate + ADP + phosphate + 2 H(+) [RHEA:26426]
  UTP + NH4(+) + ATP = CTP + ADP + phosphate + 2 H(+) [RHEA:16597]
  L-glutamine + H2O = L-glutamate + NH4(+) [RHEA:15889]

Pathway: CTP biosynthesis via de novo pathway (pyrimidine metabolism) in Roseospira navarrensis.
